A KEGG organism pathway
Organism: Mycobacterium vicinigordonae (Prokaryotes > Bacteria > Actinomycetota > Mycobacterium)
The steps and any description are KEGG's general ones. This genome's genes are matched to them by orthology.

## Reactions
- 3-Chloro-2-methyldienelactone => 3-Chloro-2-methylmaleylacetate. 3-Chloro-2-methyldienelactone + H2O <=> 3-Chloro-2-methylmaleylacetate (R09220, EC 3.1.1.45). Catalysed by carboxymethylenebutenolidase: H0P51_16335.
- 2-Chloro-5-methyl-cis-dienelactone => 2-Chloro-5-methylmaleylacetate. 2-Chloro-5-methyl-cis-dienelactone + H2O <=> 2-Chloro-5-methylmaleylacetate (R09222, EC 3.1.1.45). Catalysed by carboxymethylenebutenolidase: H0P51_16335.

This pathway is Toluene degradation - Mycobacterium vicinigordonae.
KEGG pathway mgor00623
Class: Metabolism > Xenobiotics biodegradation and metabolism
